Organism: Tarenaya hassleriana
Source: MapMan bin assignment (PLAZA 5.0)

Genes assigned to this bin (1):
- THA.LOC104825567

MapMan bin: Vesicle trafficking > Golgi-ER retrograde trafficking > vesicle tethering > COG tethering complex > component COG5
Identifier: 22.2.3.1.5
Parent bin: Vesicle trafficking > Golgi-ER retrograde trafficking > vesicle tethering > COG tethering complex
